D-mannose degradation

Organism: Oryza barthii
Source: ObarthiiCyc enzyme list, placed on PMN pathways by enzyme name (computationally predicted pathway/genome database)

Reaction steps:
1. an [HPr protein]-Nπ-phospho-L-histidine [in] + D-mannopyranose [out] => D-mannopyranose 6-phosphate [in] + an [HPr]-L-histidine [in] (EC 2.7.1.191; TRANS-RXN-165; location: inner membrane (sensu Gram-negative Bacteria))
   no enzyme is linked to this step in the database
2. D-mannopyranose 6-phosphate <=> β-D-fructofuranose 6-phosphate (EC 5.3.1.8; MANNPISOM-RXN)
   enzyme: mannose-6-phosphate isomerase, encoded by OBART11G19030, OBART09G08860, OBART01G01810, OBART02G27610

Genes (4): OBART11G19030, OBART09G08860, OBART01G01810, OBART02G27610

Identifier: MANNCAT-PWY
Pathway class: D-Mannose-Degradation
Linked pathways: β-D-fructofuranose 6-phosphate -> glycolysis II (from fructose 6-phosphate)
Evidence in the reference record: experimental

Summary (from the reference record of this pathway):
Note: The existence of this pathway has been computationally predicted in more than one plant species. The set of predicted target species can be identified by clicking on the computer icon in the upper right corner of the pathway page and reading the CURATOR11 references. Preliminary reviews by PMN curators, based on various criteria, indicate that the pathway might be relevant in the predicted target species. Nevertheless, experimental evidence to support the existence of this pathway in these species was not found through a literature scan. General Information: There is no convincing evidence for the occurence of free mannose in plants other than during the breakdown of reserve mannans of seeds and the storage mannans of certain vegetative organs. Release of free mannose from storage polymers requires the cooperative activity of α-glycosidases, β-mannanases and β-mannosidases (for review, see ). Nevertheless, D-mannose is a common constituent of carbohydrates and glycoproteins in the cell wall. Following a study of two hexokinases (HKs) in spinach (hexokinases I and II), which were shown to have very low apparent Km values for mannose and high mannokinase activity, it was postulated that those enzymes might contribute to an apparent lack of free mannose in green leaves. In general, mannose is transported into the cell and phosphorylated by HK with an efficiency comparable to glucose. However, the metabolism of α-D-mannose 6-phosphate by either hexose phosphate isomerase (as depicted in this pathway; EC 5.3.1.8) or hexose-6-phosphate dehydrogenase is inefficient (for review, see [PMID 7827498]).
